S-adenosyl-L-methionine biosynthesis in Bisgaardia hudsonensis

Class: Amino-acid biosynthesis. Proteins placed by automatic annotation (unreviewed entries).

Sub-pathway: S-adenosyl-L-methionine from L-methionine
Step 1 of 1: methionine adenosyltransferase (EC 2.5.1.6). Genes: metK (EV697_103217, A0A4R2N0I8)
  L-methionine + ATP + H2O = S-adenosyl-L-methionine + phosphate + diphosphate [RHEA:21080]
